Other glycan degradation - Anseongella ginsenosidimutans
KEGG pathway agd00511
Organism: Anseongella ginsenosidimutans (Prokaryotes > Bacteria > Bacteroidota > Anseongella)
Projected from a reference pathway through KEGG orthologs, so not all of it need apply to this organism.
Class: Metabolism > Glycan biosynthesis and metabolism

## Genes
  FRZ59_09625: exo-alpha-sialidase [K01186; EC 3.2.1.18]
  FRZ59_08475: exo-alpha-sialidase [K01186; EC 3.2.1.18]
  FRZ59_08610: sialidase [K01186; EC 3.2.1.18]
  FRZ59_08680: exo-alpha-sialidase [K01186; EC 3.2.1.18]
  FRZ59_08645: exo-alpha-sialidase [K01186; EC 3.2.1.18]
  FRZ59_15220: exo-alpha-sialidase [K01186; EC 3.2.1.18]
  FRZ59_14395: DUF4981 domain-containing protein [K01190; EC 3.2.1.23]
  FRZ59_08810: twin-arginine translocation signal domain-containing protein [K01190; EC 3.2.1.23]
  FRZ59_04265: family 20 glycosylhydrolase [K12373; EC 3.2.1.52]
  FRZ59_08140: family 20 glycosylhydrolase [K12373; EC 3.2.1.52]
  FRZ59_12390: beta-N-acetylhexosaminidase [K12373; EC 3.2.1.52]
  FRZ59_06650: alpha-L-fucosidase [K01206; EC 3.2.1.51]
  FRZ59_11385: glycoside hydrolase family 95 protein [K15923; EC 3.2.1.51]
  FRZ59_10805: hypothetical protein [K15923; EC 3.2.1.51]
  FRZ59_10280: hypothetical protein [K15923; EC 3.2.1.51]
  FRZ59_14255: N(4)-(beta-N-acetylglucosaminyl)-L-asparaginase [K01444; EC 3.5.1.26]
